One subsystem of EMBL GEMs Gramella flava JLT2011, a genome-scale metabolic model of Gramella flava JLT2011: 5 reactions and 8 genes.
The model file names no subsystems; reactions are grouped by the subsystem or pathway that their identifiers have in BiGG, VMH, KEGG or MetaCyc, so a group may be only a fragment of its pathway.

reaction | equation | compartment | EC | gene rule | PMID
Glycerol-3-phosphate dehydrogenase (FAD) | FAD + Glycerol 3-phosphate → Dihydroxyacetone phosphate + FADH2 | cytosol | 1.1.99.5 | WP_083643447.1 | -
Gamma-hydroxybutyrate dehydrogenase (NADPH) | H+ + NADPH + Succinic semialdehyde ⇌ Gamma-hydroxybutyrate + NADP+ | cytosol | 1.1.1.-, 1.1.1. | WP_083645570.1 | -
Inositol 2-dehydrogenase | Myo-Inositol + NAD+ → H+ + NADH + 2-Inosose | cytosol | 1.1.1.18 | WP_083645265.1 | -
3-oxoacid CoA-transferase (Succinyl-CoA: acetoacetate) | Acetoacetate + Succinyl-CoA → Acetoacetyl-CoA + Succinate | cytosol | 2.8.3.5 | WP_083643853.1 or WP_083643854.1 or (WP_083643853.1 and WP_083643854.1) | -
Fumarate reductase / succinate dehydrogenase (irreversible) (periplasmic, membrane potential dissipating) | Menaquinone 8 [cytosol] + Succinate [cytosol] + 2 H+ [periplasm] → Fumarate [cytosol] + 2 H+ [cytosol] + Menaquinol 8 [cytosol] | several | - | WP_083643777.1 and WP_083643778.1 and WP_083643779.1 | -

Subsystem: Central Metabolism